Organism: Nitrososphaera viennensis EN76. Proteins placed by automatic annotation (unreviewed entries).

Sub-pathway: 7,8-diaminononanoate from 8-amino-7-oxononanoate (SAM route)
Step 1 of 1: adenosylmethionine--8-amino-7-oxononanoate transaminase (EC 2.6.1.62). Genes: bioA (NVIE_004880, A0A060HGF1)
  (8S)-8-amino-7-oxononanoate + S-adenosyl-L-methionine = S-adenosyl-4-methylsulfanyl-2-oxobutanoate + (7R,8S)-7,8-diammoniononanoate [RHEA:16861]

Sub-pathway: biotin from 7,8-diaminononanoate
Step 1 of 2: dethiobiotin synthase (EC 6.3.3.3). Genes: bioD (NVIE_004890, A0A060HD71)
  (7R,8S)-7,8-diammoniononanoate + CO2 + ATP = (4R,5S)-dethiobiotin + ADP + phosphate + 3 H(+) [RHEA:15805]
Step 2 of 2: biotin synthase (EC 2.8.1.6). Genes: bioB (NVIE_004840, A0A060HH48)
  (4R,5S)-dethiobiotin + (sulfur carrier)-SH + 2 reduced [2Fe-2S]-[ferredoxin] + 2 S-adenosyl-L-methionine = (sulfur carrier)-H + biotin + 2 5'-deoxyadenosine + 2 L-methionine + 2 oxidized [2Fe-2S]-[ferredoxin] [RHEA:22060]

Pathway: biotin biosynthesis (cofactor biosynthesis) in Nitrososphaera viennensis EN76.
